A KEGG organism pathway
Organism: Flagellimonas lutaonensis (Prokaryotes > Bacteria > Bacteroidota > Flagellimonas)
Projected from a reference pathway through KEGG orthologs, so not all of it need apply to this organism.

Reactions:
  D-Glucose 1-phosphate => dTDP-glucose. dTTP + D-Glucose 1-phosphate <=> Diphosphate + dTDP-glucose (R02328, EC 2.7.7.24). Catalysed by glucose-1-phosphate thymidylyltransferase: VC82_1356, VC82_1411, VC82_2196.
  dTDP-glucose => dTDP-4-oxo-6-deoxy-D-glucose. dTDP-glucose <=> dTDP-4-oxo-6-deoxy-D-glucose + H2O (R06513, EC 4.2.1.46). Catalysed by dTDP-glucose 4,6-dehydratase: VC82_1355.

Compounds on the reference map, across all species:
D-Glucose 1-phosphate; dTDP-glucose; dTDP-4-amino-4,6-dideoxy-D-glucose; Acarbose; dTDP-4-oxo-6-deoxy-D-glucose; Validamycin A; 2-epi-5-epi-Valiolone; 2-epi-5-epi-Valiolone 7-phosphate; 5-epi-Valiolone 7-phosphate; 5-epi-Valiolone; 2-Keto-5-epi-valiolone; Valienone; Valienone 7-phosphate; Salbostatin; Cetoniacytone A; Validoxylamine A; alpha-D-Sedoheptulopyranose 7-phosphate; Acarbose 7IV-phosphate; 5-epi-Valiolol 7-phosphate; 1-epi-Valienol 7-phosphate; 1,7-Diphospho-1-epi-valienol; NDP-1-epi-valienol 7-phosphate; dTDP-acarviose-7-phosphate; 1-epi-Valienol 1-phosphate; NDP-1-epi-valienol; Salbostatin 6'-phosphate; Validamine 7-phosphate; Validone 7-phosphate; Validoxylamine A 7'-phosphate; 2-Amino-5-epi-valiolone; 2-Aminovalienone; Cetoniacytone B; Validamycin B; Valienol 1-phosphate; GDP-valienol; Valienol 7-phosphate

The pathway described above: Acarbose and validamycin biosynthesis - Flagellimonas lutaonensis
KEGG pathway mlt00525
Class: Metabolism > Biosynthesis of other secondary metabolites

Related pathways:
  Pentose phosphate pathway; Amino sugar and nucleotide sugar metabolism
